Tetrahydrofolate biosynthesis in Citrus x clementina

Class: Cofactor biosynthesis. Proteins placed by automatic annotation (unreviewed entries).

Sub-pathway: 2-amino-4-hydroxy-6-hydroxymethyl-7,8-dihydropteridine diphosphate from 7,8-dihydroneopterin triphosphate
Step 3 of 4: dihydroneopterin aldolase (EC 4.1.2.25). Genes: CICLE_v10013089mg (V4SRE5)
  7,8-dihydroneopterin = 6-hydroxymethyl-7,8-dihydropterin + glycolaldehyde [RHEA:10540]

Sub-pathway: 4-aminobenzoate from chorismate
Step 1 of 2: aminodeoxychorismate synthase (EC 2.6.1.85). Genes: CICLE_v10030655mg (V4TD52)
  chorismate + L-glutamine = 4-amino-4-deoxychorismate + L-glutamate [RHEA:11672]

Sub-pathway: 7,8-dihydrofolate from 2-amino-4-hydroxy-6-hydroxymethyl-7,8-dihydropteridine diphosphate and 4-aminobenzoate
Step 1 of 2: dihydropteroate synthase (EC 2.5.1.15); 2-amino-4-hydroxy-6-hydroxymethyldihydropteridine diphosphokinase (EC 2.7.6.3). Genes: CICLE_v10031260mg (V4TD06)
  (7,8-dihydropterin-6-yl)methyl diphosphate + 4-aminobenzoate = 7,8-dihydropteroate + diphosphate [RHEA:19949]
  6-hydroxymethyl-7,8-dihydropterin + ATP = (7,8-dihydropterin-6-yl)methyl diphosphate + AMP + H(+) [RHEA:11412]

Sub-pathway: 5,6,7,8-tetrahydrofolate from 7,8-dihydrofolate
Step 1 of 1: dihydrofolate reductase (EC 1.5.1.3); thymidylate synthase (EC 2.1.1.45). Genes: CICLE_v10028191mg (V4S818)
  (6S)-5,6,7,8-tetrahydrofolate + NADP(+) = 7,8-dihydrofolate + NADPH + H(+) [RHEA:15009]
  dUMP + (6R)-5,10-methylene-5,6,7,8-tetrahydrofolate = 7,8-dihydrofolate + dTMP [RHEA:12104]

Not placed at a step:
Other members. Genes: CICLE_v10002350mg (V4T527)
